Organism: Sulfuriroseicoccus oceanibius T37, genome GCF_010681825.2 (Verrucomicrobiota); 7 of 9 orthologous groups of one pathway present.

- SecA, Preprotein translocase subunit SecA (COG0653): G3M56_RS11235 (WP_164365076.1, 1057 aa)
- SecE, Preprotein translocase subunit SecE (COG0690): G3M56_RS04015 (WP_164365498.1, 77 aa)
- SecG, Protein translocase subunit SecG (COG1314): G3M56_RS05440 (WP_164365722.1, 120 aa)
- SecY, Preprotein translocase subunit SecY (COG0201): G3M56_RS04430 (WP_164364543.1, 510 aa)
- Srp, Signal recognition particle GTPase Srp/Ffh (COG0541): G3M56_RS03685 (WP_164365029.1, 453 aa)
- FtsY, Signal recognition particle GTPase FtsY (COG0552): G3M56_RS07805 (WP_164361772.1, 282 aa)
- YidC, Membrane protein insertase Oxa1/YidC/SpoIIIJ (COG0706): G3M56_RS09820 (WP_164362444.1, 623 aa)
Not found in this genome: SecB (COG1952), Oxa1 (COG1422)

Pathway or system: Sec pathway.
